Pentose and glucuronate interconversion in Bifidobacterium primatium

Class: Carbohydrate metabolism. Proteins placed by automatic annotation (unreviewed entries).

Member: glucuronate isomerase (EC 5.3.1.12). Genes: CS006_04770 (A0A2M9H979)
  D-glucuronate = D-fructuronate [RHEA:13049]
Member: glucuronate isomerase (EC 5.3.1.12). Genes: uxaC (CS006_05040, A0A2M9H9A4)
  D-glucuronate = D-fructuronate [RHEA:13049]
  aldehydo-D-galacturonate = keto-D-tagaturonate [RHEA:27702]
Member: mannonate dehydratase (EC 4.2.1.8). Genes: uxuA (CS006_04780, A0A2M9H962)
  D-mannonate = 2-dehydro-3-deoxy-D-gluconate + H2O [RHEA:20097]
